Coenzyme metabolism > chlorophyll metabolism > chlorophyll biosynthesis > Mg-protoporphyrin IX monomethylester cyclase complex
Amborella trichopoda, MapMan bin assignment (PLAZA 5.0)

Identifier: 7.13.1.3
Parent bin: Coenzyme metabolism > chlorophyll metabolism > chlorophyll biosynthesis
Child terms with annotated genes: Coenzyme metabolism > chlorophyll metabolism > chlorophyll biosynthesis > Mg-protoporphyrin IX monomethylester cyclase complex > catalytic component CRD1 (1); Coenzyme metabolism > chlorophyll metabolism > chlorophyll biosynthesis > Mg-protoporphyrin IX monomethylester cyclase complex > scaffolding component LCAA (1)

Coenzyme metabolism > chlorophyll metabolism > chlorophyll biosynthesis > Mg-protoporphyrin IX monomethylester cyclase complex > catalytic component CRD1 (1):
- ATR1096G103

Coenzyme metabolism > chlorophyll metabolism > chlorophyll biosynthesis > Mg-protoporphyrin IX monomethylester cyclase complex > scaffolding component LCAA (1):
ATR1127G006
